Reactions with no subsystem in Desulfurococcus amylolyticus DSM 16532
Subsystem of KBase model GCF_000231015.2, a genome-scale metabolic model of Desulfurococcus amylolyticus DSM 16532. It holds 161 reactions and 48 genes.

1. DNA replication
   → DNA replication  (cytosol)
   Genes: DESFE_RS05750 and dnaG and DESFE_RS05090

2. GramPositiveBiomass auto biomass
   41.2914 ATP + 0.00793966 NAD + 0.00793966 NADP + 0.00793966 CoA + 0.00793966 FAD + 0.00793966 Pyridoxal phosphate + 0.00793966 S-Adenosyl-L-methionine + 0.261005 L-Glutamate + 0.00793966 Heme + 0.00793966 Mn2+ + 0.409331 Glycine + 0.00793966 Zn2+ + 0.267561 L-Alanine + 0.0424026 GTP + 0.323695 L-Lysine + 0.148326 L-Aspartate + 0.00793966 GSH + 0.00793966 Sulfate + 0.193398 L-Arginine + 0.0261242 CTP + 0.261005 L-Glutamine + 0.216753 L-Serine + 0.00793966 TPP + 0.00793966 Cu2+ + 0.113498 L-Methionine + 0.0282247 UTP + 0.00793966 Ca2+ + 0.0544956 L-Tryptophan + 0.176189 L-Phenylalanine + 41.257 H+ + 0.11104 L-Tyrosine + 0.056954 L-Cysteine + 0.00793966 Tetrahydrofolate + 0.00793966 Cl- + 0.34746 L-Leucine + 0.0148349 dATP + 0.00793966 Putrescine + 0.0819482 L-Histidine + 0.161028 L-Proline + 0.148326 L-Asparagine + 0.00793966 Co2+ + 0.307716 L-Valine + 0.186842 L-Threonine + 0.00793966 Calomide + 0.00793966 10-Formyltetrahydrofolate + 0.00793966 K+ + 0.00793966 Riboflavin + 0.0120399 dGTP + 0.00793966 Mg + 0.00793966 Spermidine + 0.270429 L-Isoleucine + 0.00793966 5-Methyltetrahydrofolate + 0.0120399 dCTP + 0.0148349 TTP + 0.00793966 Siroheme + 0.00180606 Bactoprenyl diphosphate + 0.00793966 Fe2+ + 0.00793966 fe3 + 0.00180606 tcam + 0.00793966 ACP + 0.00793966 2-Demethylmenaquinone 8 + 0.00793966 Menaquinone 8 + 0.00858713 phosphatidylethanolamine dioctadecanoyl + 0.00858713 Phosphatidylglycerol dioctadecanoyl + 0.00793966 Ubiquinone-8 + 0.00180606 Peptidoglycan polymer (n subunits) + 0.00180606 glycerol teichoic acid (n=45), linked, unsubstituted + 0.00180606 glycerol teichoic acid (n=45), linked, D-ala substituted + 0.00180606 glycerol teichoic acid (n=45), linked, glucose substituted + 0.00858713 Diisoheptadecanoylphosphatidylethanolamine + 0.00858713 Dianteisoheptadecanoylphosphatidylethanolamine + 0.00858713 Diisoheptadecanoylphosphatidylglycerol + 0.00858713 Dianteisoheptadecanoylphosphatidylglycerol + 0.00180606 Stearoyllipoteichoic acid (n=24), linked, unsubstituted + 0.00180606 Isoheptadecanoyllipoteichoic acid (n=24), linked, unsubstituted + 0.00180606 Anteisoheptadecanoyllipoteichoic acid (n=24), linked, unsubstituted + 0.00180606 Stearoyllipoteichoic acid (n=24), linked, glucose substituted + 0.00180606 Isoheptadecanoyllipoteichoic acid (n=24), linked, glucose substituted + 0.00180606 Anteisoheptadecanoyllipoteichoic acid (n=24), linked, glucose substituted + 0.00180606 Stearoyllipoteichoic acid (n=24), linked, N-acetyl-D-glucosamine + 0.00180606 Isoheptadecanoyllipoteichoic acid (n=24), linked, N-acetyl-D-glucosamine + 0.00180606 Anteisoheptadecanoyllipoteichoic acid (n=24), linked, N-acetyl-D-glucosamine + 0.00180606 Stearoyllipoteichoic acid (n=24), linked, D-alanine substituted + 0.00180606 Isoheptadecanoyllipoteichoic acid (n=24), linked, D-alanine substituted + 0.00180606 Anteisoheptadecanoyllipoteichoic acid (n=24), linked, D-alanine substituted + 0.00858713 Stearoylcardiolipin (B. subtilis) + 0.00858713 Isoheptadecanoylcardiolipin (B. subtilis) + 0.00858713 Anteisoheptadecanoylcardiolipin (B. subtilis) + Protein biosynthesis + DNA replication + RNA transcription → 45.354 H2O + 41.257 ADP + 41.2491 Phosphate + 0.184896 PPi + 0.00793966 Dimethylbenzimidazole + 0.00793966 Cobinamide + Biomass + 0.00793966 apo-ACP + 0.00722423 Peptidoglycan polymer (n-1 subunits)  (cytosol)

3. Peptidoglycan subunit synthesis
   Undecaprenyl-diphospho-N-acetylmuramoyl--N-acetylglucosamine-L-ala-D-glu-meso-2-6-diaminopimeloyl-D-ala-D-ala + Peptidoglycan polymer (n-1 subunits) → Bactoprenyl diphosphate + Peptidoglycan polymer (n subunits)  (cytosol)

4. Teichoic acid (glucose substituted) export, EC 3.6.3.40
   Prenol-45n teichoic acid-glucose substituted + Peptidoglycan polymer (n-1 subunits) → H+ + Undecaprenylphosphate + glycerol teichoic acid (n=45), linked, glucose substituted  (cytosol)

5. Teichoic acid (unsubstituted) export, EC 3.6.3.40
   Prenol-45n teichoic acid + Peptidoglycan polymer (n-1 subunits) → H+ + Undecaprenylphosphate + glycerol teichoic acid (n=45), linked, unsubstituted  (cytosol)

6. Teichoic acid (D-alanine substituted) export, EC 3.6.3.40
   Prenol-45n teichoic acid-alanine substituted + Peptidoglycan polymer (n-1 subunits) → H+ + Undecaprenylphosphate + glycerol teichoic acid (n=45), linked, D-ala substituted  (cytosol)

7. aminopeptidase, EC 3.4.13.18
   H2O + gly-asp-L ⇌ Glycine + L-Aspartate  (cytosol)
   Genes: map or DESFE_RS03675 or DESFE_RS02895 or DESFE_RS02895

8. Gly-Phe aminopeptidase, EC 3.4.11.2
   H2O + Gly-Phe ⇌ Glycine + L-Phenylalanine  (cytosol)
   Genes: map or DESFE_RS03675 or DESFE_RS02895 or DESFE_RS02895

9. aminopeptidase, EC 3.4.13.18
   H2O + L-alanylglycine ⇌ Glycine + L-Alanine  (cytosol)
   Genes: map or DESFE_RS03675 or DESFE_RS02895 or DESFE_RS02895

10. Gly-Try aminopeptidase, EC 3.4.11.2
   H2O + Gly-Tyr ⇌ Glycine + L-Tyrosine  (cytosol)
   Genes: map or DESFE_RS03675 or DESFE_RS02895 or DESFE_RS02895

11. aminopeptidase, EC 3.4.13.18
   H2O + Gly-Gln ⇌ Glycine + L-Glutamine  (cytosol)
   Genes: map or DESFE_RS03675 or DESFE_RS02895 or DESFE_RS02895

12. Gly-Cys aminopeptidase, EC 3.4.11.2
   H2O + Gly-Cys ⇌ Glycine + L-Cysteine  (cytosol)
   Genes: map or DESFE_RS03675 or DESFE_RS02895 or DESFE_RS02895

13. methionyl aminopeptidase
   H2O + gly-glu-L ⇌ L-Glutamate + Glycine  (cytosol)
   Genes: map or DESFE_RS03675 or DESFE_RS02895 or DESFE_RS02895

14. methionyl aminopeptidase
   H2O + ala-L-glu-L ⇌ L-Glutamate + L-Alanine  (cytosol)
   Genes: map or DESFE_RS03675 or DESFE_RS02895 or DESFE_RS02895

15. 4-Hydroxy-L-glutamate:2-oxoglutarate aminotransferase, EC 2.6.1.23
   2-Oxoglutarate + 4-Hydroxy-L-glutamate ⇌ L-Glutamate + 4-Hydroxy-2-oxoglutarate  (cytosol)
   Genes: DESFE_RS02945

16. gamma-glutamyltranspeptidase family protein, EC 2.3.2.2
   L-Glutamate + H+ + L-3-Cyanoalanine → H2O + CO2 + gamma-Glutamyl-3-aminopropiononitrile  (cytosol)
   Genes: DESFE_RS01410

17. rxn11174
   Pyruvate + L-Glutamate → 2-Oxoglutarate + D-Alanine  (cytosol)

18. menaquinone biosynthesis protein-related, EC 2.5.1.64, 4.1.1.71, 4.1.3.-
   2-Oxoglutarate + H+ + Isochorismate → CO2 + Pyruvate + SHCHC  (cytosol)

19. pyruvate ferredoxin oxidoreductase, EC 1.2.7.1
   CO2 + Acetyl-CoA + H+ + Reducedferredoxin ⇌ CoA + Pyruvate + Oxidizedferredoxin  (cytosol)
   Genes: (DESFE_RS06525 and DESFE_RS02535) or (DESFE_RS02520 and DESFE_RS06540) or (porA and DESFE_RS06535) or (DESFE_RS02530 and DESFE_RS06530)

20. 2-Acetolactate pyruvate-lyase (carboxylating), EC 2.2.1.6
   TPP + ALCTT ⇌ Pyruvate + 2-Hydroxyethyl-ThPP  (cytosol)
   Genes: DESFE_RS06690

21. (S)-2-Aceto-2-hydroxybutanoate pyruvate-lyase (carboxylating), EC 2.2.1.6
   2-Oxobutyrate + 2-Hydroxyethyl-ThPP ⇌ TPP + 2-Aceto-2-hydroxybutanoate  (cytosol)
   Genes: DESFE_RS06690

22. D-alanine-poly(phosphoribitol) ligase, EC 6.1.1.13
   45 ATP + 45 D-Alanine + Prenol-45n teichoic acid → 45 PPi + 45 AMP + 90 H+ + Prenol-45n teichoic acid-alanine substituted  (cytosol)

23. stearoyl-lipoteichoic acid synthesis (n=24), unlinked, D-alanine substituted
   24 ATP + 24 D-Alanine + Stearoyllipoteichoic acid (n=24), linked, unsubstituted → 24 PPi + 24 AMP + 48 H+ + Stearoyllipoteichoic acid (n=24), linked, D-alanine substituted  (cytosol)

24. isoheptadecanoyl-lipoteichoic acid synthesis (n=24), unlinked, D-alanine substituted
   24 ATP + 24 D-Alanine + Isoheptadecanoyllipoteichoic acid (n=24), linked, unsubstituted → 24 PPi + 24 AMP + 48 H+ + Isoheptadecanoyllipoteichoic acid (n=24), linked, D-alanine substituted  (cytosol)

25. anteisoheptadecanoyl-lipoteichoic acid synthesis (n=24), unlinked, D-alanine substituted
   24 ATP + 24 D-Alanine + Anteisoheptadecanoyllipoteichoic acid (n=24), linked, unsubstituted → 24 PPi + 24 AMP + 48 H+ + Anteisoheptadecanoyllipoteichoic acid (n=24), linked, D-alanine substituted  (cytosol)

26. methionyl aminopeptidase
   H2O + ala-L-Thr-L ⇌ L-Alanine + L-Threonine  (cytosol)
   Genes: map or DESFE_RS03675 or DESFE_RS02895 or DESFE_RS02895

27. aminopeptidase, EC 3.4.13.18
   H2O + Ala-Gln ⇌ L-Alanine + L-Glutamine  (cytosol)
   Genes: map or DESFE_RS03675 or DESFE_RS02895 or DESFE_RS02895

28. aminopeptidase, EC 3.4.13.18
   H2O + ala-L-asp-L ⇌ L-Alanine + L-Aspartate  (cytosol)
   Genes: map or DESFE_RS03675 or DESFE_RS02895 or DESFE_RS02895

29. aminopeptidase, EC 3.4.13.18
   H2O + Ala-His ⇌ L-Alanine + L-Histidine  (cytosol)
   Genes: map or DESFE_RS03675 or DESFE_RS02895 or DESFE_RS02895

30. methionyl aminopeptidase
   H2O + H+ + met-L-ala-L ⇌ L-Alanine + L-Methionine  (cytosol)
   Genes: map or DESFE_RS03675 or DESFE_RS02895 or DESFE_RS02895

31. aminopeptidase, EC 3.4.13.18
   H2O + Gly-Met ⇌ Glycine + L-Methionine  (cytosol)
   Genes: map or DESFE_RS03675 or DESFE_RS02895 or DESFE_RS02895

32. Gly-Leu aminopeptidase, EC 3.4.11.2
   H2O + Gly-Leu ⇌ Glycine + L-Leucine  (cytosol)
   Genes: map or DESFE_RS03675 or DESFE_RS02895 or DESFE_RS02895

33. methionyl aminopeptidase
   H2O + gly-asn-L ⇌ Glycine + L-Asparagine  (cytosol)
   Genes: map or DESFE_RS03675 or DESFE_RS02895 or DESFE_RS02895

34. para-aminobenzoate synthetase component II
   L-Glutamine + Chorismate → Pyruvate + L-Glutamate + H+ + ABEE  (cytosol)

35. isopentadecanoyl-CDPdiacylglycerol:sn-glycerol-3-phosphate 3-phosphatidyltransferase, EC 2.7.8.5
   Glycerol-3-phosphate + CDP-1,2-diisopentadecanoylglycerol ⇌ CMP + Diisopentadecanoylphosphatidylglycerophosphate  (cytosol)
   Genes: pgsA

36. 8-methyl-3-oxo-nonanoyl-ACP:NADP+ oxidoreductase, EC 1.1.1.0
   NADPH + H+ + 8-methyl-3-oxo-nonanoyl-ACP ⇌ NADP + 8-methyl-3-hydroxy-nonanoyl-ACP  (cytosol)
   Genes: DESFE_RS06055 and DESFE_RS00140

37. NAD kinase (dTTP), EC 2.7.1.23
   NAD + TTP ⇌ NADP + H+ + dTDP  (cytosol)
   Genes: DESFE_RS05895

38. methionyl aminopeptidase
   H2O + gly-pro-L → Glycine + L-Proline  (cytosol)
   Genes: map or DESFE_RS03675 or DESFE_RS02895 or DESFE_RS02895

39. 3-Hydroxyoctodecanoyl-ACP:NADP+ oxidoreductase, EC 1.1.1.0
   NADPH + H+ + 3-Oxooctodecanoyl-ACP ⇌ NADP + 3-Hydroxyoctodecanoyl-ACP  (cytosol)
   Genes: DESFE_RS06055 and DESFE_RS00140

40. anteisopentadecanoyl-CDPdiacylglycerol:sn-glycerol-3-phosphate 3-phosphatidyltransferase, EC 2.7.8.5
   Glycerol-3-phosphate + CDP-1,2-dianteisopentadecanoylglycerol ⇌ CMP + Dianteisopentadecanoylphosphatidylglycerophosphate  (cytosol)
   Genes: pgsA

41. NCAIR synthetase and NCAIR mutase
   ATP + H2CO3 + AIR → ADP + Phosphate + H+ + 5'-Phosphoribosyl-4-carboxy-5-aminoimidazole  (cytosol)
   Genes: purE

42. 4-methyl-3-oxo-pentanoyl-ACP:NADP+ oxidoreductase, EC 1.1.1.0
   NADPH + H+ + 4-methyl-3-oxo-pentanoyl-ACP ⇌ NADP + 4-methyl-3-hydroxy-pentanoyl-ACP  (cytosol)
   Genes: DESFE_RS06055 and DESFE_RS00140

43. 10-methyl-3-oxo-undecanoyl-ACP:NADP+ oxidoreductase, EC 1.1.1.0
   NADPH + H+ + 10-methyl-3-oxo-undecanoyl-ACP ⇌ NADP + 10-methyl-3-hydroxy-undecanoyl-ACP  (cytosol)
   Genes: DESFE_RS06055 and DESFE_RS00140

44. 4-amino-5-hydroxymethyl-2-methylpyrimidine synthetase
   H2O + AIR ⇌ 0.5 O2 + Phosphate + H+ + Glycolaldehyde + Toxopyrimidine  (cytosol)
   Genes: thiC

45. Ethanolamine:oxygen oxidoreductase (deaminating), EC 1.4.3.8
   NH3 + H2O2 + Glycolaldehyde → H2O + O2 + Aminoethanol  (cytosol)

46. Acetyl-CoA:carbon-dioxide ligase (ADP-forming), EC 6.4.1.2
   Acetyl-CoA + Carboxybiotin-carboxyl-carrier protein → Malonyl-CoA + Holo-[carboxylase]  (cytosol)
   Genes: DESFE_RS04205

47. RNA transcription
   → RNA transcription  (cytosol)
   Genes: DESFE_RS02140 and DESFE_RS05900

48. isohexadecanoyl-CDPdiacylglycerol:sn-glycerol-3-phosphate 3-phosphatidyltransferase, EC 2.7.8.5
   Glycerol-3-phosphate + CDP-1,2-diisohexadecanoylglycerol ⇌ CMP + Diisohexadecanoylphosphatidylglycerophosphate  (cytosol)
   Genes: pgsA

49. aminopeptidase, EC 3.4.13.18
   H2O + Ala-Leu → L-Alanine + L-Leucine  (cytosol)
   Genes: map or DESFE_RS03675 or DESFE_RS02895 or DESFE_RS02895

50. Protein biosynthesis
   → Protein biosynthesis  (cytosol)
   Genes: DESFE_RS06755 and alaS and DESFE_RS05825 and hisS and DESFE_RS07325 and pheT and ileS and DESFE_RS00425 and serS and metG and cysS and DESFE_RS06645 and asnS and pheS and aspS and argS and leuS

51. 14-methyl-3-oxo-pentadecanoyl-ACP:NADP+ oxidoreductase, EC 1.1.1.0
   NADPH + H+ + 14-methyl-3-oxo-pentadecanoyl-ACP ⇌ NADP + 14-methyl-3-hydroxy-pentadecanoyl-ACP  (cytosol)
   Genes: DESFE_RS06055 and DESFE_RS00140

52. rxn04132
   H2O + 5-Hydroxyisourate → CO2 + H+ + (R)-Allantoin  (cytosol)

53. beta-glucosidase (methyl-alpha-D-glucoside), EC 3.2.1.21
   H2O + alpha-Methyl-D-glucoside ⇌ D-Glucose + Methanol  (cytosol)
   Genes: DESFE_RS03120

54. beta-glucosidase, EC 3.2.1.21
   H2O + beta-Methylglucoside ⇌ D-Glucose + Methanol  (cytosol)
   Genes: DESFE_RS03120

55. malonate carboxy-lyase (biotin-independent/biotin-dependent), EC 4.1.1.88, 4.1.1.89
   H+ + Malonate → CO2 + Acetate  (cytosol)
   Genes: DESFE_RS01530

56. D-glucose-6-phosphate aldose-ketose-isomerase, EC 5.3.1.9
   D-glucose-6-phosphate ⇌ D-fructose-6-phosphate  (cytosol)
   Genes: DESFE_RS05605

57. 6-methyl-3-oxo-heptanoyl-ACP:NADP+ oxidoreductase, EC 1.1.1.0
   NADPH + H+ + 6-methyl-3-oxo-heptanoyl-ACP ⇌ NADP + 6-methyl-3-hydroxy-heptanoyl-ACP  (cytosol)
   Genes: DESFE_RS06055 and DESFE_RS00140

58. 1,4-alpha-glucan-branching enzyme
   Phosphate + Glycogen ⇌ Glucose-1-phosphate + glycogen(n-1)  (cytosol)
   Genes: DESFE_RS01345

59. rxn04133
   H2O + 5-Hydroxyisourate → CO2 + H+ + Allantoin  (cytosol)

60. Allantoin amidohydrolase, EC 3.5.2.5
   H2O + Allantoin ⇌ Allantoate  (cytosol)
   Genes: DESFE_RS03625

61. isotetradecanoyl-CDPdiacylglycerol:sn-glycerol-3-phosphate 3-phosphatidyltransferase, EC 2.7.8.5
   Glycerol-3-phosphate + CDP-1,2-diisotetradecanoylglycerol ⇌ CMP + Diisotetradecanoylphosphatidylglycerophosphate  (cytosol)
   Genes: pgsA

62. 12-methyl-3-oxo-tridecanoyl-ACP:NADP+ oxidoreductase, EC 1.1.1.0
   NADPH + H+ + 12-methyl-3-oxo-tridecanoyl-ACP ⇌ NADP + 12-methyl-3-hydroxy-tridecanoyl-ACP  (cytosol)
   Genes: DESFE_RS06055 and DESFE_RS00140

63. Nucleoside triphosphatase
   3 Phosphate + 3 H+ + Guanosine → 3 H2O + GTP  (cytosol)

64. Nitrogen:(NAD) oxidoreductase (N2O-forming), EC 1.7.99.6
   H2O + NAD + N2 → NADH + H+ + Nitrous oxide  (cytosol)

65. 2-methyl-branched-chain-acyl-CoA:NAD+ 2-oxidoreductase, EC 1.3.1.52
   NADH + H+ + Tiglyl-CoA → NAD + 2-Methylbutyryl-CoA  (cytosol)

66. 2-methylbutanoyl-CoA:[acyl-carrier-protein] transferase, EC 2.3.1.0
   2-Methylbutyryl-CoA + ACP → CoA + H+ + 2-methylbutyryl-ACP  (cytosol)

67. 4-methyl-3-oxo-hexanoyl-ACP:malonyl-[acyl-carrier-protein] C-acyltransferase (decarboxylating), EC 2.3.1.0
   Malonyl-acyl-carrierprotein- + 2-methylbutyryl-ACP → CO2 + ACP + 4-methyl-3-oxo-hexanoyl-ACP  (cytosol)

68. 3-methylbutanoyl-CoA:[acyl-carrier-protein] transferase, EC 2.3.1.0
   Isovaleryl-CoA + ACP → CoA + H+ + isovaleryl-ACP  (cytosol)

69. 3-methylbutanoyl-ACP:malonyl-[acyl-carrier-protein] C-acyltransferase (decarboxylating), EC 2.3.1.0
   Malonyl-acyl-carrierprotein- + isovaleryl-ACP → CO2 + ACP + 5-methyl-3-oxo-hexanoyl-ACP  (cytosol)

70. 5-methyl-3-oxo-hexanoyl-ACP:NADP+ oxidoreductase, EC 1.1.1.0
   NADPH + H+ + 5-methyl-3-oxo-hexanoyl-ACP ⇌ NADP + 5-methyl-3-hydroxy-hexanoyl-ACP  (cytosol)
   Genes: DESFE_RS06055 and DESFE_RS00140

71. 5-methyl-3-hydroxy-hexanoyl-ACP hydro-lyase, EC 4.2.1.0
   5-methyl-3-hydroxy-hexanoyl-ACP → H2O + 5-methyl-trans-hex-2-enoyl-ACP  (cytosol)

72. 5-methyl-trans-hex-2-enoyl-ACP:NADP+ oxidoreductase (A-specific), EC 1.3.1.0
   NADPH + H+ + 5-methyl-trans-hex-2-enoyl-ACP → NADP + 5-methyl-hexanoyl-ACP  (cytosol)

73. 5-methyl-hexanoyl-ACP:malonyl-[acyl-carrier-protein] C-acyltransferase (decarboxylating), EC 2.3.1.0
   Malonyl-acyl-carrierprotein- + 5-methyl-hexanoyl-ACP → CO2 + ACP + 7-methyl-3-oxo-octanoyl-ACP  (cytosol)

74. 7-methyl-3-oxo-octanoyl-ACP:NADP+ oxidoreductase, EC 1.1.1.0
   NADPH + H+ + 7-methyl-3-oxo-octanoyl-ACP ⇌ NADP + 7-methyl-3-hydroxy-octanoyl-ACP  (cytosol)
   Genes: DESFE_RS06055 and DESFE_RS00140

75. 7-methyl-3-hydroxy-octanoyl-ACP hydro-lyase, EC 4.2.1.0
   7-methyl-3-hydroxy-octanoyl-ACP → H2O + 7-methyl-trans-oct-2-enoyl-ACP  (cytosol)

76. 7-methyl-trans-oct-2-enoyl-ACP:NAD+ oxidoreductase (A-specific), EC 1.3.1.0
   NADH + H+ + 7-methyl-trans-oct-2-enoyl-ACP → NAD + 7-methyl-octanoyl-ACP  (cytosol)

77. 7-methyl-octanoyl-ACP:malonyl-[acyl-carrier-protein] C-acyltransferase (decarboxylating), EC 2.3.1.0
   Malonyl-acyl-carrierprotein- + 7-methyl-octanoyl-ACP → CO2 + ACP + 9-methyl-3-oxo-decanoyl-ACP  (cytosol)

78. 9-methyl-3-oxo-decanoyl-ACP:NADP+ oxidoreductase, EC 1.1.1.0
   NADPH + H+ + 9-methyl-3-oxo-decanoyl-ACP ⇌ NADP + 9-methyl-3-hydroxy-decanoyl-ACP  (cytosol)
   Genes: DESFE_RS06055 and DESFE_RS00140

79. 9-methyl-3-hydroxy-decanoyl-ACP hydro-lyase, EC 4.2.1.0
   9-methyl-3-hydroxy-decanoyl-ACP → H2O + 9-methyl-trans-dec-2-enoyl-ACP  (cytosol)

80. 9-methyl-trans-dec-2-enoyl-ACP:NAD+ oxidoreductase (A-specific), EC 1.3.1.0
   NADH + H+ + 9-methyl-trans-dec-2-enoyl-ACP → NAD + 9-methyl-decanoyl-ACP  (cytosol)

81. 9-methyl-decanoyl-ACP:malonyl-[acyl-carrier-protein] C-acyltransferase (decarboxylating), EC 2.3.1.0
   Malonyl-acyl-carrierprotein- + 9-methyl-decanoyl-ACP → CO2 + ACP + 11-methyl-3-oxo-dodecanoyl-ACP  (cytosol)

82. 11-methyl-3-oxo-dodecanoyl-ACP:NADP+ oxidoreductase, EC 1.1.1.0
   NADPH + H+ + 11-methyl-3-oxo-dodecanoyl-ACP ⇌ NADP + 11-methyl-3-hydroxy-dodecanoyl-ACP  (cytosol)
   Genes: DESFE_RS06055 and DESFE_RS00140

83. 11-methyl-3-hydroxy-dodecanoyl-ACP hydro-lyase, EC 4.2.1.0
   11-methyl-3-hydroxy-dodecanoyl-ACP → H2O + 11-methyl-trans-dodec-2-enoyl-ACP  (cytosol)

84. 11-methyl-trans-dodec-2-enoyl-ACP:NAD+ oxidoreductase (A-specific), EC 1.3.1.0
   NADH + H+ + 11-methyl-trans-dodec-2-enoyl-ACP → NAD + 11-methyl-dodecanoyl-ACP  (cytosol)

85. 11-methyl-dodecanoyl-ACP:malonyl-[acyl-carrier-protein] C-acyltransferase (decarboxylating), EC 2.3.1.0
   Malonyl-acyl-carrierprotein- + 11-methyl-dodecanoyl-ACP → CO2 + ACP + 13-methyl-3-oxo-tetra-decanoyl-ACP  (cytosol)

86. 13-methyl-3-oxo-tetra-decanoyl-ACP:NADP+ oxidoreductase, EC 1.1.1.0
   NADPH + H+ + 13-methyl-3-oxo-tetra-decanoyl-ACP ⇌ NADP + 13-methyl-3-hydroxy-tetra-decanoyl-ACP  (cytosol)
   Genes: DESFE_RS06055 and DESFE_RS00140

87. 13-methyl-3-hydroxy-tetra-decanoyl-ACP hydro-lyase, EC 4.2.1.0
   13-methyl-3-hydroxy-tetra-decanoyl-ACP → H2O + 13-methyl-trans-tetra-dec-2-enoyl-ACP  (cytosol)

88. 13-methyl-trans-tetra-dec-2-enoyl-ACP:NAD+ oxidoreductase (A-specific), EC 1.3.1.0
   NADH + H+ + 13-methyl-trans-tetra-dec-2-enoyl-ACP → NAD + 13-methyl-tetra-decanoyl-ACP  (cytosol)

89. 13-methyl-tetra-decanoyl-ACP:malonyl-[acyl-carrier-protein] C-acyltransferase (decarboxylating), EC 2.3.1.0
   Malonyl-acyl-carrierprotein- + 13-methyl-tetra-decanoyl-ACP → CO2 + ACP + 15-methyl-3-oxo-hexa-decanoyl-ACP  (cytosol)

90. 15-methyl-3-oxo-hexa-decanoyl-ACP:NADP+ oxidoreductase, EC 1.1.1.0
   NADPH + H+ + 15-methyl-3-oxo-hexa-decanoyl-ACP ⇌ NADP + 15-methyl-3-hydroxy-hexa-decanoyl-ACP  (cytosol)
   Genes: DESFE_RS06055 and DESFE_RS00140

91. 15-methyl-3-hydroxy-hexa-decanoyl-ACP hydro-lyase, EC 4.2.1.0
   15-methyl-3-hydroxy-hexa-decanoyl-ACP → H2O + 15-methyl-trans-hexa-dec-2-enoyl-ACP  (cytosol)

92. 15-methyl-trans-hexa-dec-2-enoyl-ACP:NADP+ oxidoreductase (A-specific), EC 1.3.1.0
   NADPH + H+ + 15-methyl-trans-hexa-dec-2-enoyl-ACP → NADP + 15-methyl-hexa-decanoyl-ACP  (cytosol)

93. 15-methyl-hexa-decanoyl-ACP:[acyl-carrier-protein] transferase, EC 2.3.1.0
   CoA + 2 H+ + 15-methyl-hexa-decanoyl-ACP → fa11coa + ACP  (cytosol)

94. isoheptadecanoyl-1-acylglycerol-3-phosphate O-acyltransferase, EC 2.3.1.51
   fa11coa + 1-isoheptadecanoyl-sn-glycerol 3-phosphate → CoA + H+ + 1,2-diisoheptadecanoyl-sn-glycerol 3-phosphate  (cytosol)

95. isoheptadecanoyl-phosphatidate cytidylyltransferase, EC 2.7.7.41
   CTP + 1,2-diisoheptadecanoyl-sn-glycerol 3-phosphate → PPi + H+ + CDP-1,2-diisoheptadecanoylglycerol  (cytosol)

96. isoheptadecanoyl-CDPdiacylglycerol:sn-glycerol-3-phosphate 3-phosphatidyltransferase, EC 2.7.8.5
   Glycerol-3-phosphate + CDP-1,2-diisoheptadecanoylglycerol ⇌ CMP + Diisoheptadecanoylphosphatidylglycerophosphate  (cytosol)
   Genes: pgsA

97. isoheptadecanoyl-Phosphatidylglycerophosphate phosphohydrolase, EC 3.1.3.27
   H2O + Diisoheptadecanoylphosphatidylglycerophosphate → Phosphate + H+ + Diisoheptadecanoylphosphatidylglycerol  (cytosol)

98. isoheptadecanoyl-cardiolipin synthase
   2 Diisoheptadecanoylphosphatidylglycerol → Glycerol + Isoheptadecanoylcardiolipin (B. subtilis)  (cytosol)

99. isoheptadecanoyl-CDPdiacylglycerol-serine O-phosphatidyltransferase, EC 2.7.8.8
   L-Serine + CDP-1,2-diisoheptadecanoylglycerol → CMP + 2 H+ + Diisoheptadecanoylphosphatidylserine  (cytosol)

100. isoheptadecanoyl-phosphatidylserine decarboxylase, EC 4.1.1.65
   2 H+ + Diisoheptadecanoylphosphatidylserine → CO2 + Diisoheptadecanoylphosphatidylethanolamine  (cytosol)

101. isoheptadecanoyl-Diacylglycerol kinase, EC 2.7.1.107
   ADP + 1,2-diisoheptadecanoyl-sn-glycerol 3-phosphate → ATP + 1,2-Diisoheptadecanoyl-sn-glycerol  (cytosol)

102. isoheptadecanoyl-UDP-glucosyltransferase (monoglucosyl)
   UDP-glucose + 1,2-Diisoheptadecanoyl-sn-glycerol → UDP + Monoglucosyl-1,2 diisoheptadecanoylglycerol  (cytosol)

103. isoheptadecanoyl-UDP-glucosyltransferase (diglucosyl)
   UDP-glucose + Monoglucosyl-1,2 diisoheptadecanoylglycerol → UDP + Diglucosyl-1,2 diisoheptadecanoylglycerol  (cytosol)

104. isoheptadecanoyl-lipoteichoic acid synthesis (n=24), linked, unsubstituted, EC 2.7.8.12
   24 CDPglycerol + Diglucosyl-1,2 diisoheptadecanoylglycerol → 24 CMP + 24 H+ + Isoheptadecanoyllipoteichoic acid (n=24), linked, unsubstituted  (cytosol)

105. isoheptadecanoyl-lipoteichoic acid synthesis (n=24), linked, glucose substituted, EC 2.4.1.52
   24 UDP-glucose + Isoheptadecanoyllipoteichoic acid (n=24), linked, unsubstituted → 24 UDP + Isoheptadecanoyllipoteichoic acid (n=24), linked, glucose substituted  (cytosol)

106. isoheptadecanoyl-lipoteichoic acid synthesis (n=24), linked, N-acetylglucosamine substituted, EC 2.7.8.-
   24 UDP-N-acetylglucosamine + Isoheptadecanoyllipoteichoic acid (n=24), linked, unsubstituted → 24 UDP + Isoheptadecanoyllipoteichoic acid (n=24), linked, N-acetyl-D-glucosamine  (cytosol)

107. isoheptadecanoyl-glycerol-3-phosphate O-acyltransferase, EC 2.3.1.15
   Glycerol-3-phosphate + fa11coa → CoA + 1-isoheptadecanoyl-sn-glycerol 3-phosphate  (cytosol)

108. 4-methyl-3-oxo-hexanoyl-ACP:NADP+ oxidoreductase, EC 1.1.1.0
   NADPH + H+ + 4-methyl-3-oxo-hexanoyl-ACP ⇌ NADP + 4-methyl-3-hydroxy-hexanoyl-ACP  (cytosol)
   Genes: DESFE_RS06055 and DESFE_RS00140

109. 4-methyl-3-hydroxy-hexanoyl-ACP hydro-lyase, EC 4.2.1.0
   4-methyl-3-hydroxy-hexanoyl-ACP → H2O + 4-methyl-trans-hex-2-enoyl-ACP  (cytosol)

110. 4-methyl-trans-hex-2-enoyl-ACP:NADP+ oxidoreductase (A-specific), EC 1.3.1.0
   NADPH + H+ + 4-methyl-trans-hex-2-enoyl-ACP → NADP + 4-methyl-hexanoyl-ACP  (cytosol)

111. 4-methyl-hexanoyl-ACP:malonyl-[acyl-carrier-protein] C-acyltransferase (decarboxylating), EC 2.3.1.0
   Malonyl-acyl-carrierprotein- + 4-methyl-hexanoyl-ACP → CO2 + ACP + 6-methyl-3-oxo-octanoyl-ACP  (cytosol)

112. 6-methyl-3-oxo-octanoyl-ACP:NADP+ oxidoreductase, EC 1.1.1.0
   NADPH + H+ + 6-methyl-3-oxo-octanoyl-ACP ⇌ NADP + 6-methyl-3-hydroxy-octanoyl-ACP  (cytosol)
   Genes: DESFE_RS06055 and DESFE_RS00140

113. 6-methyl-3-hydroxy-octanoyl-ACP hydro-lyase, EC 4.2.1.0
   6-methyl-3-hydroxy-octanoyl-ACP → H2O + 6-methyl-trans-oct-2-enoyl-ACP  (cytosol)

114. 6-methyl-trans-oct-2-enoyl-ACP:NAD+ oxidoreductase (A-specific), EC 1.3.1.0
   NADH + H+ + 6-methyl-trans-oct-2-enoyl-ACP → NAD + 6-methyl-octanoyl-ACP  (cytosol)

115. 6-methyl-octanoyl-ACP:malonyl-[acyl-carrier-protein] C-acyltransferase (decarboxylating), EC 2.3.1.0
   Malonyl-acyl-carrierprotein- + 6-methyl-octanoyl-ACP → CO2 + ACP + 8-methyl-3-oxo-decanoyl-ACP  (cytosol)

116. 8-methyl-3-oxo-decanoyl-ACP:NADP+ oxidoreductase, EC 1.1.1.0
   NADPH + H+ + 8-methyl-3-oxo-decanoyl-ACP ⇌ NADP + 8-methyl-3-hydroxy-decanoyl-ACP  (cytosol)
   Genes: DESFE_RS06055 and DESFE_RS00140

117. 8-methyl-3-hydroxy-decanoyl-ACP hydro-lyase, EC 4.2.1.0
   8-methyl-3-hydroxy-decanoyl-ACP → H2O + 8-methyl-trans-dec-2-enoyl-ACP  (cytosol)

118. 8-methyl-trans-dec-2-enoyl-ACP:NAD+ oxidoreductase (A-specific), EC 1.3.1.0
   NADH + H+ + 8-methyl-trans-dec-2-enoyl-ACP → NAD + 8-methyl-decanoyl-ACP  (cytosol)

119. 8-methyl-decanoyl-ACP:malonyl-[acyl-carrier-protein] C-acyltransferase (decarboxylating), EC 2.3.1.0
   Malonyl-acyl-carrierprotein- + 8-methyl-decanoyl-ACP → CO2 + ACP + 10-methyl-3-oxo-dodecanoyl-ACP  (cytosol)

120. 10-methyl-3-oxo-dodecanoyl-ACP:NADP+ oxidoreductase, EC 1.1.1.0
   NADPH + H+ + 10-methyl-3-oxo-dodecanoyl-ACP ⇌ NADP + 10-methyl-3-hydroxy-dodecanoyl-ACP  (cytosol)
   Genes: DESFE_RS06055 and DESFE_RS00140

121. 10-methyl-3-hydroxy-dodecanoyl-ACP hydro-lyase, EC 4.2.1.0
   10-methyl-3-hydroxy-dodecanoyl-ACP → H2O + 10-methyl-trans-dodec-2-enoyl-ACP  (cytosol)

122. 10-methyl-trans-dodec-2-enoyl-ACP:NADP+ oxidoreductase (A-specific), EC 1.3.1.0
   NADPH + H+ + 10-methyl-trans-dodec-2-enoyl-ACP → NADP + 10-methyl-dodecanoyl-ACP  (cytosol)

123. 10-methyl-dodecanoyl-ACP:malonyl-[acyl-carrier-protein] C-acyltransferase (decarboxylating), EC 2.3.1.0
   Malonyl-acyl-carrierprotein- + 10-methyl-dodecanoyl-ACP → CO2 + ACP + 12-methyl-3-oxo-tetra-decanoyl-ACP  (cytosol)

124. 12-methyl-3-oxo-tetra-decanoyl-ACP:NADP+ oxidoreductase, EC 1.1.1.0
   NADPH + H+ + 12-methyl-3-oxo-tetra-decanoyl-ACP ⇌ NADP + 12-methyl-3-hydroxy-tetra-decanoyl-ACP  (cytosol)
   Genes: DESFE_RS06055 and DESFE_RS00140

125. 12-methyl-3-hydroxy-tetra-decanoyl-ACP hydro-lyase, EC 4.2.1.0
   12-methyl-3-hydroxy-tetra-decanoyl-ACP → H2O + 12-methyl-trans-tetra-dec-2-enoyl-ACP  (cytosol)

126. 12-methyl-trans-tetra-dec-2-enoyl-ACP:NAD+ oxidoreductase (A-specific), EC 1.3.1.0
   NADH + H+ + 12-methyl-trans-tetra-dec-2-enoyl-ACP → NAD + 12-methyl-tetra-decanoyl-ACP  (cytosol)

127. 12-methyl-tetra-decanoyl-ACP:malonyl-[acyl-carrier-protein] C-acyltransferase (decarboxylating), EC 2.3.1.0
   Malonyl-acyl-carrierprotein- + 12-methyl-tetra-decanoyl-ACP → CO2 + ACP + 14-methyl-3-oxo-hexa-decanoyl-ACP  (cytosol)

128. 14-methyl-3-oxo-hexa-decanoyl-ACP:NADP+ oxidoreductase, EC 1.1.1.0
   NADPH + H+ + 14-methyl-3-oxo-hexa-decanoyl-ACP ⇌ NADP + 14-methyl-3-hydroxy-hexa-decanoyl-ACP  (cytosol)
   Genes: DESFE_RS06055 and DESFE_RS00140

129. 14-methyl-3-hydroxy-hexa-decanoyl-ACP hydro-lyase, EC 4.2.1.0
   14-methyl-3-hydroxy-hexa-decanoyl-ACP → H2O + 14-methyl-trans-hexa-dec-2-enoyl-ACP  (cytosol)

130. 14-methyl-trans-hexa-dec-2-enoyl-ACP:NADP+ oxidoreductase (A-specific), EC 1.3.1.0
   NADPH + H+ + 14-methyl-trans-hexa-dec-2-enoyl-ACP → NADP + 14-methyl-hexa-decanoyl-ACP  (cytosol)

131. 14-methyl-hexa-decanoyl-ACP:[acyl-carrier-protein] transferase, EC 2.3.1.0
   CoA + 2 H+ + 14-methyl-hexa-decanoyl-ACP → fa12coa + ACP  (cytosol)

132. anteisoheptadecanoyl-1-acylglycerol-3-phosphate O-acyltransferase, EC 2.3.1.51
   fa12coa + 1-anteisoheptadecanoyl-sn-glycerol 3-phosphate → CoA + H+ + 1,2-dianteisoheptadecanoyl-sn-glycerol 3-phosphate  (cytosol)

133. anteisoheptadecanoyl-Diacylglycerol kinase, EC 2.7.1.107
   ADP + 1,2-dianteisoheptadecanoyl-sn-glycerol 3-phosphate → ATP + 1,2-Dianteisoheptadecanoyl-sn-glycerol  (cytosol)

134. anteisoheptadecanoyl-UDP-glucosyltransferase (monoglucosyl)
   UDP-glucose + 1,2-Dianteisoheptadecanoyl-sn-glycerol → UDP + Monoglucosyl-1,2 dianteisoheptadecanoylglycerol  (cytosol)

135. anteisoheptadecanoyl-UDP-glucosyltransferase (diglucosyl)
   UDP-glucose + Monoglucosyl-1,2 dianteisoheptadecanoylglycerol → UDP + Diglucosyl-1,2 dianteisoheptadecanoylglycerol  (cytosol)

136. anteisoheptadecanoyl-lipoteichoic acid synthesis (n=24), linked, unsubstituted, EC 2.7.8.12
   24 CDPglycerol + Diglucosyl-1,2 dianteisoheptadecanoylglycerol → 24 CMP + 24 H+ + Anteisoheptadecanoyllipoteichoic acid (n=24), linked, unsubstituted  (cytosol)

137. anteisoheptadecanoyl-lipoteichoic acid synthesis (n=24), linked, N-acetylglucosamine substituted, EC 2.7.8.-
   24 UDP-N-acetylglucosamine + Anteisoheptadecanoyllipoteichoic acid (n=24), linked, unsubstituted → 24 UDP + Anteisoheptadecanoyllipoteichoic acid (n=24), linked, N-acetyl-D-glucosamine  (cytosol)

138. anteisoheptadecanoyl-lipoteichoic acid synthesis (n=24), linked, glucose substituted, EC 2.4.1.52
   24 UDP-glucose + Anteisoheptadecanoyllipoteichoic acid (n=24), linked, unsubstituted → 24 UDP + Anteisoheptadecanoyllipoteichoic acid (n=24), linked, glucose substituted  (cytosol)

139. anteisoheptadecanoyl-phosphatidate cytidylyltransferase, EC 2.7.7.41
   CTP + 1,2-dianteisoheptadecanoyl-sn-glycerol 3-phosphate → PPi + H+ + CDP-1,2-dianteisoheptadecanoylglycerol  (cytosol)

140. anteisoheptadecanoyl-CDPdiacylglycerol:sn-glycerol-3-phosphate 3-phosphatidyltransferase, EC 2.7.8.5
   Glycerol-3-phosphate + CDP-1,2-dianteisoheptadecanoylglycerol ⇌ CMP + Dianteisoheptadecanoylphosphatidylglycerophosphate  (cytosol)
   Genes: pgsA

141. anteisoheptadecanoyl-Phosphatidylglycerophosphate phosphohydrolase, EC 3.1.3.27
   H2O + Dianteisoheptadecanoylphosphatidylglycerophosphate → Phosphate + H+ + Dianteisoheptadecanoylphosphatidylglycerol  (cytosol)

142. anteisoheptadecanoyl-cardiolipin synthase
   2 Dianteisoheptadecanoylphosphatidylglycerol → Glycerol + Anteisoheptadecanoylcardiolipin (B. subtilis)  (cytosol)

143. anteisoheptadecanoyl-CDPdiacylglycerol-serine O-phosphatidyltransferase, EC 2.7.8.8
   L-Serine + CDP-1,2-dianteisoheptadecanoylglycerol → CMP + 2 H+ + Dianteisoheptadecanoylphosphatidylserine  (cytosol)

144. anteisoheptadecanoyl-phosphatidylserine decarboxylase, EC 4.1.1.65
   2 H+ + Dianteisoheptadecanoylphosphatidylserine → CO2 + Dianteisoheptadecanoylphosphatidylethanolamine  (cytosol)

145. anteisoheptadecanoyl-glycerol-3-phosphate O-acyltransferase, EC 2.3.1.15
   Glycerol-3-phosphate + fa12coa → CoA + 1-anteisoheptadecanoyl-sn-glycerol 3-phosphate  (cytosol)

146. 4-hydroxy-benzyl-alcohol dehydrogenase
   NAD + 4-Hydroxy-benzylalcohol → NADH + H+ + p-Hydroxybenzaldehyde  (cytosol)

147. CDP-glycerol:poly(glycerophosphate) glycerophosphotransferase, EC 2.7.8.12
   45 CDPglycerol + N-Acetyl-beta-D-mannosaminyl-1,4-N-acetyl-D- glucosaminyldiphosphoundecaprenol → 45 CMP + 45 H+ + Prenol-45n teichoic acid  (cytosol)

148. Poly(glycerol-phosphate) alpha-glucosyltransferase, EC 2.4.1.52
   45 UDP-glucose + Prenol-45n teichoic acid → 45 UDP + Prenol-45n teichoic acid-glucose substituted  (cytosol)

149. stearoyl-UDP-glucosyltransferase (monoglucosyl)
   UDP-glucose + 1,2-Diacyl-sn-glycerol dioctadecanoyl → UDP + Monoglucosyl-1,2 distearoylglycerol  (cytosol)

150. stearoyl-UDP-glucosyltransferase (diglucosyl)
   UDP-glucose + Monoglucosyl-1,2 distearoylglycerol → UDP + Diglucosyl-1,2 distearoylglycerol  (cytosol)

151. stearoyl-lipoteichoic acid synthesis (n=24), linked, unsubstituted, EC 2.7.8.12
   24 CDPglycerol + Diglucosyl-1,2 distearoylglycerol → 24 CMP + 24 H+ + Stearoyllipoteichoic acid (n=24), linked, unsubstituted  (cytosol)

152. stearoyl-lipoteichoic acid synthesis (n=24), linked, N-acetylglucosamine substituted, EC 2.7.8.-
   24 UDP-N-acetylglucosamine + Stearoyllipoteichoic acid (n=24), linked, unsubstituted → 24 UDP + Stearoyllipoteichoic acid (n=24), linked, N-acetyl-D-glucosamine  (cytosol)

153. stearoyl-lipoteichoic acid synthesis (n=24), linked, glucose substituted, EC 2.4.1.52
   24 UDP-glucose + Stearoyllipoteichoic acid (n=24), linked, unsubstituted → 24 UDP + Stearoyllipoteichoic acid (n=24), linked, glucose substituted  (cytosol)

154. rxn12008, EC 2.5.1.-
   Isopentenyldiphosphate + all-trans-Heptaprenyl diphosphate → PPi + H+ + Farnesylfarnesylgeraniol  (cytosol)

155. TECA4S
   H2O + 30 UDP-glucose + 30 UDP-N-acetyl-D-galactosamine → 30 UDP + 30 H+ + 30 UMP + tcam  (cytosol)

156. L-serine:NAD+ oxidoreductase (deaminating), EC 1.4.1.7
   NADH + NH3 + H+ + Hydroxypyruvate → H2O + NAD + L-Serine  (cytosol)

157. stearoyl-cardiolipin synthase
   2 Phosphatidylglycerol dioctadecanoyl → Glycerol + Stearoylcardiolipin (B. subtilis)  (cytosol)

158. rxn00050, EC 1.14.13.-
   2 Hydantoin-propionate → O2 + 2 H+ + 2 4-Imidazolone-5-propanoate  (cytosol)

159. guanylate kinase (GMP:dATP)
   H+ + dATP + GMP → GDP + dADP  (cytosol)

160. 2-octaprenyl-6-methoxyphenol hydroxylase
   O2 + 2-Octaprenyl-6-methoxyphenol → H2O + 2-Octaprenyl-6-methoxy-1,4-benzoquinone  (cytosol)

161. L-Arginine,NADPH:oxygen oxidoreductase (nitric-oxide-forming), EC 1.14.13.39
   2 H2O + NADP + H+ + 2 Citrulline + 2 NO → NADPH + 3 O2 + 2 L-Arginine  (cytosol)

Genes: DESFE_RS05750, dnaG, DESFE_RS05090, map, DESFE_RS03675, DESFE_RS02895, pgsA, DESFE_RS06055, DESFE_RS00140, DESFE_RS05895, DESFE_RS06525, DESFE_RS02535, DESFE_RS02520, DESFE_RS06540, porA, DESFE_RS06535, DESFE_RS02530, DESFE_RS06530, purE, thiC, DESFE_RS04205, DESFE_RS02140, DESFE_RS05900, DESFE_RS06755, alaS, DESFE_RS05825, hisS, DESFE_RS07325, pheT, ileS, DESFE_RS00425, serS, metG, cysS, DESFE_RS06645, asnS, pheS, aspS, argS, leuS, DESFE_RS03625, DESFE_RS02945, DESFE_RS01410, DESFE_RS03120, DESFE_RS01530, DESFE_RS05605, DESFE_RS06690, DESFE_RS01345